L3_c (haecon-GEM): Glycerophospholipid metabolism
Organism: Haemonchus contortus
11 reactions and 19 genes.

1. acyl-CoA:sn-glycerol-3-phosphate 1-O-acyltransferase, EC 2.3.1.15
   sn-glycerol-3-phosphate + acyl-CoA pool -> CoA + 1-acylglycerol-3P pool  (mitochondria)
   Genes: V3C99_015203 or V3C99_017416
   Rhea 15325; KEGG R00851

2. acyl-CoA:1-acyl-sn-glycerol-3-phosphate 2-O-acyltransferase, EC 2.3.1.51
   1-acylglycerol-3P pool + acyl-CoA pool -> CoA + phosphatidate-CL pool  (mitochondria)
   Genes: V3C99_003853 or V3C99_015392 or V3C99_017043 or V3C99_018559
   Rhea 19709; KEGG R02241

3. MAR00581, EC 2.7.7.41
   CTP + H+ + phosphatidate-CL pool -> CDP-diacylglycerol-CL pool + PPi  (mitochondria)
   Genes: V3C99_009634

4. 1,2-diacyl-sn-glycerol 3-phosphate phosphohydrolase, EC 3.1.3.4
   H2O + phosphatidate-LD-PE pool -> 1,2-diacylglycerol-LD-PE pool + Pi  (cytosol)
   Genes: V3C99_010606 or V3C99_012321 or V3C99_014798
   Rhea 27429; KEGG R02239

5. Acyl-CoA:1-acyl-sn-glycero-3-phosphocholine O-acyltransferase, EC 2.3.1.23
   2-lysolecithin pool + acyl-CoA pool -> CoA + PC-LD pool  (cytosol)
   Genes: V3C99_007516
   Rhea 12937; KEGG R01318; MetaNetX MNXR106921

6. phosphatidylethanolamine 2-acylhydrolase, EC 3.1.1.4
   H2O + PE-LD pool -> 1-acyl-PE pool + H+ + fatty acid pool  (cytosol)
   Genes: V3C99_002843 or V3C99_013268 or V3C99_013269 or V3C99_017598 or V3C99_018498
   KEGG R02053

7. MAR07597
   alkyl-glycerone-3-phosphate + 2 H+ + NADPH + fatty acid pool -> 2-acyl-1-alkyl-sn-glycero-3-phosphate + H2O + NADP+  (cytosol)
   MetaNetX MNXR95541

8. CTP:ethanolamine-phosphate cytidylyltransferase, EC 2.7.7.14
   CTP + ethanolamine-phosphate + H+ -> CDP-ethanolamine + PPi  (cytosol)
   Genes: V3C99_017156
   Rhea 24593, 24592; KEGG R02038; MetaNetX MNXR102498

9. 1-Acyl-glycerone-3-phosphate:long-chain-alcohol O-3-phospho-2-oxopropanyltransferase, EC 2.5.1.26
   acylglycerone-phosphate + Hydroxy Alkyl Chain -> alkyl-glycerone-3-phosphate + H+ + fatty acid pool  (peroxisome)
   Genes: V3C99_000194
   Rhea 36171; KEGG R04311; MetaNetX MNXR108801, MNXR95614

10. plasmanylethanolamine,ferrocytochrome b5:oxygen oxidoreductase (plasmenylethanolamine-forming), EC 1.14.99.19
   1-alkyl-2-acylglycerophosphoethanolamine + H+ + NADPH + O2 -> 2 H2O + NADP+ + O-1-alk-1-enyl-2-acyl-sn-glycero-3-phosphoethanolamine  (cytosol)
   Rhea 22956; KEGG R04571; MetaNetX MNXR108971, MNXR95533

11. Cardiolipin Synthase (Homo Sapiens), EC 2.3.1.21
   PG-CL pool + CDP-diacylglycerol-CL pool -> CL pool + CMP + H+  (cytosol)
   Genes: V3C99_015308
   MetaNetX MNXR96795

Genes: V3C99_015203, V3C99_017416, V3C99_003853, V3C99_015392, V3C99_017043, V3C99_018559, V3C99_009634, V3C99_010606, V3C99_012321, V3C99_014798, V3C99_007516, V3C99_002843, V3C99_013268, V3C99_013269, V3C99_017598, V3C99_018498, V3C99_017156, V3C99_000194, V3C99_015308